# Ether lipid metabolism - Dermatobacter hominis
KEGG pathway dhi00565
Organism: Dermatobacter hominis (Prokaryotes > Bacteria > Actinomycetota > Dermatobacter)
Genes are placed on KEGG's reference pathway by orthology. The organism may not use every step.
Class: Metabolism > Lipid metabolism

[Reactions]
* O-1-Alk-1-enyl-2-acyl-sn-glycero-3-phosphoethanolamine => 1-Alkenyl-2-acylglycerol. O-1-Alk-1-enyl-2-acyl-sn-glycero-3-phosphoethanolamine + H2O <=> 1-Alkenyl-2-acylglycerol + Ethanolamine phosphate (R07381, EC 3.1.4.3). Catalysed by phospholipase C: LH044_14080, LH044_18690.
* Acylglycerone phosphate => O-Alkylglycerone phosphate. Acylglycerone phosphate + Long-chain alcohol <=> O-Alkylglycerone phosphate + Long-chain acid anion (R04311, EC 2.5.1.26). Catalysed by alkyldihydroxyacetonephosphate synthase: LH044_03325, LH044_18525.

[Compounds on the reference map, across all species]
sn-Glycero-3-phosphocholine; Plasmenylcholine; sn-Glycero-3-phosphoethanolamine; 2-Acetyl-1-alkyl-sn-glycero-3-phosphate; 1-Alkyl-sn-glycerol; 1-Alkyl-2-acylglycerol; Acylglycerone phosphate; 1-Alkenyl-2-acylglycerol; O-Alkylglycerone phosphate; 1-Alkyl-2-acetyl-sn-glycerol; 1-Alkyl-sn-glycero-3-phosphate; 1-Organyl-2-lyso-sn-glycero-3-phosphocholine; 1-O-Alkyl-2-acetyl-3-acyl-sn-glycerol; 1-Alkyl-2-acylglycerophosphoethanolamine; 1-(1-Alkenyl)-sn-glycero-3-phosphocholine; 2-Acetyl-1-alkyl-sn-glycero-3-phosphocholine; 1-(1-Alkenyl)-sn-glycero-3-phosphoethanolamine; O-1-Alk-1-enyl-2-acyl-sn-glycero-3-phosphoethanolamine; 1-Radyl-2-acyl-sn-glycero-3-phosphocholine; 2-Acyl-1-alkyl-sn-glycero-3-phosphate; 1-(1-Alkenyl)-sn-glycerol; 1-(1-Alkenyl)-sn-glycero-3-phosphate; 2-Acyl-1-(1-alkenyl)-sn-glycero-3-phosphate; Seminolipid; Galactosyl-1-alkyl-2-acylglycerol

[Related pathways]
* Glycerophospholipid metabolism
